Isopentenyl diphosphate biosynthesis via mevalonate pathway in Lactobacillus psittaci DSM 15354

Class: Isoprenoid biosynthesis. Proteins placed by automatic annotation (unreviewed entries).

Other members. Genes: FC23_GL000542 (A0A0R1S3Y5), FC23_GL000544 (A0A0R1SC32)
